S-adenosyl-L-methionine biosynthesis in Brachybacterium vulturis

Class: Amino-acid biosynthesis. Proteins placed by automatic annotation (unreviewed entries).

Sub-pathway: S-adenosyl-L-methionine from L-methionine
Step 1 of 1: methionine adenosyltransferase (EC 2.5.1.6). Genes: metK (CFK38_12140, A0A291GQ09)
  L-methionine + ATP + H2O = S-adenosyl-L-methionine + phosphate + diphosphate [RHEA:21080]
